C5-Branched dibasic acid metabolism - Tolypothrix sp. PCC 7910
KEGG pathway toq00660
Organism: Tolypothrix sp. PCC 7910 (Prokaryotes > Bacteria > Cyanobacteriota > Tolypothrix)
Projected from a reference pathway through KEGG orthologs, so not all of it need apply to this organism.
Class: Metabolism > Carbohydrate metabolism

[Isoleucine biosynthesis, pyruvate => 2-oxobutanoate (module M00535, partly present)]
Step 1: Pyruvate => (R)-2-Methylmalate. Reaction R07399. No gene is listed for this step.
Step 2: (R)-2-Methylmalate <=> 2-Methylmaleate. (R)-2-Methylmalate <=> 2-Methylmaleate + H2O (R03896, EC 4.2.1.35). Catalysed by 3-isopropylmalate/(R)-2-methylmalate dehydratase large subunit: leuC (HCG51_06900); 3-isopropylmalate/(R)-2-methylmalate dehydratase small subunit: leuD (HCG51_06895).
Step 3: 2-Methylmaleate <=> D-erythro-3-Methylmalate. 2-Methylmaleate + H2O <=> D-erythro-3-Methylmalate (R03898, EC 4.2.1.35). Catalysed by 3-isopropylmalate/(R)-2-methylmalate dehydratase large subunit: leuC; 3-isopropylmalate/(R)-2-methylmalate dehydratase small subunit: leuD.
Step 4: D-erythro-3-Methylmalate <=> 2-Oxobutanoate. 2-Oxobutanoate + CO2 + NADH + H+ <=> D-erythro-3-Methylmalate + NAD+ (R00994, EC 1.1.1.85). Catalysed by 3-isopropylmalate dehydrogenase: leuB (HCG51_02480).

[Further reactions]
Pyruvate => (S)-2-Acetolactate. (S)-2-Acetolactate + CO2 <=> 2 Pyruvate (R00226, EC 2.2.1.6). Catalysed by acetolactate synthase I/II/III large subunit: HCG51_08445, ilvB (HCG51_24440); acetolactate synthase I/III small subunit: ilvN (HCG51_11630).
Itaconate <=> Itaconyl-CoA. ATP + Itaconate + CoA <=> ADP + Orthophosphate + Itaconyl-CoA (R02404, EC 6.2.1.5). Catalysed by succinyl-CoA synthetase alpha subunit: HCG51_33435; succinyl-CoA synthetase beta subunit: HCG51_33440.
